Protein biosynthesis > ribosome biogenesis > rRNA biosynthesis > post-transcriptional rRNA modification > methylation > C/D small nucleolar ribonucleoprotein (snoRNP) rRNA methylation complex > auxiliary assembly component NUFIP
Punica granatum, MapMan bin assignment (PLAZA 5.0)

Identifier: 17.1.1.2.1.5.5
Parent bin: Protein biosynthesis > ribosome biogenesis > rRNA biosynthesis > post-transcriptional rRNA modification > methylation > C/D small nucleolar ribonucleoprotein (snoRNP) rRNA methylation complex

Genes assigned to this bin (1):
- PGR044G1203
